Organism: Vescimonas fastidiosa. Proteins placed by automatic annotation (unreviewed entries).

Sub-pathway: CoA from (R)-pantothenate
Step 1 of 5: pantothenate kinase (EC 2.7.1.33). Genes: coaX (MM35RIKEN_00820, A0A810PP69), coaX (MM35RIKEN_06450, A0A810Q120)
  (R)-pantothenate + ATP = (R)-4'-phosphopantothenate + ADP + H(+) [RHEA:16373]
Step 4 of 5: pantetheine-phosphate adenylyltransferase (EC 2.7.7.3). Genes: coaD (MM35RIKEN_00930, A0A810PXJ9)
  (R)-4'-phosphopantetheine + ATP + H(+) = 3'-dephospho-CoA + diphosphate [RHEA:19801]
Step 5 of 5: dephospho-CoA kinase (EC 2.7.1.24). Genes: coaE (MM35RIKEN_11800, A0A810PQL8)
  3'-dephospho-CoA + ATP = ADP + CoA + H(+) [RHEA:18245]

Pathway: coenzyme A biosynthesis (cofactor biosynthesis) in Vescimonas fastidiosa.
